# Protein biosynthesis > aminoacyl-tRNA synthetase activities > isoleucine-tRNA ligase

Organism: Ananas comosus
Source: MapMan bin assignment (PLAZA 5.0)

Genes assigned to this bin (2):
- Aco017631
- Aco023688

Identifier: 17.2.11
Parent bin: Protein biosynthesis > aminoacyl-tRNA synthetase activities
